EMBL GEMs Desemzia incerta DSM 20581: Pentose phosphate pathway
Organism: Desemzia incerta DSM 20581
11 reactions and 9 genes.
The model file names no subsystems; reactions are grouped by the subsystem or pathway that their identifiers have in BiGG, VMH, KEGG or MetaCyc, so a group may be only a fragment of its pathway.

1. Glucose 6-phosphate dehydrogenase (G6PDH2r), EC 1.1.1.49
   D-Glucose 6-phosphate + Nicotinamide adenine dinucleotide phosphate <-> 6-phospho-D-glucono-1,5-lactone + H+ + Nicotinamide adenine dinucleotide phosphate - reduced  (cytosol)
   Genes: WP_092481026.1

2. 6-phosphogluconolactonase (PGL), EC 3.1.1.31
   6-phospho-D-glucono-1,5-lactone + H2O -> 6-Phospho-D-gluconate + H+  (cytosol)
   Genes: WP_092479388.1

3. Phosphogluconate dehydrogenase (GND), EC 1.1.1.44
   6-Phospho-D-gluconate + Nicotinamide adenine dinucleotide phosphate -> CO2 + Nicotinamide adenine dinucleotide phosphate - reduced + D-Ribulose 5-phosphate  (cytosol)
   Genes: WP_092478977.1 or WP_092479902.1

4. Ribulose 5-phosphate 3-epimerase (RPE), EC 5.1.3.1
   D-Ribulose 5-phosphate <-> D-Xylulose 5-phosphate  (cytosol)
   Genes: WP_092480162.1

5. Transketolase (TKT1), EC 2.2.1.1
   Alpha-D-Ribose 5-phosphate + D-Xylulose 5-phosphate <-> Glyceraldehyde 3-phosphate + Sedoheptulose 7-phosphate  (cytosol)
   Genes: WP_092479925.1

6. Transaldolase (TALA), EC 2.2.1.2
   Glyceraldehyde 3-phosphate + Sedoheptulose 7-phosphate <-> D-Erythrose 4-phosphate + D-Fructose 6-phosphate  (cytosol)

7. Sedoheptulose 1,7-bisphosphate D-glyceraldehyde-3-phosphate-lyase (FBA3), EC 4.1.2.13
   Sedoheptulose 1,7-bisphosphate <-> Dihydroxyacetone phosphate + D-Erythrose 4-phosphate  (cytosol)
   Genes: WP_092480336.1

8. Transketolase (TKT2), EC 2.2.1.1
   D-Erythrose 4-phosphate + D-Xylulose 5-phosphate <-> D-Fructose 6-phosphate + Glyceraldehyde 3-phosphate  (cytosol)
   Genes: WP_092479925.1

9. Phosphofructokinase (s7p) (PFK_3), EC 2.7.1.11
   ATP + Sedoheptulose 7-phosphate -> ADP + H+ + Sedoheptulose 1,7-bisphosphate  (cytosol)

10. Ribose-5-phosphate isomerase (RPI), EC 5.3.1.6
   Alpha-D-Ribose 5-phosphate <-> D-Ribulose 5-phosphate  (cytosol)
   Genes: WP_092479266.1

11. Glucose 6 phosphate isomerase (G6PI), EC 5.3.1.9
   D-Glucose 6-phosphate <-> Beta D glucose 6 phosphate  (cytosol)
   Genes: WP_092480677.1

Genes: WP_092480336.1, WP_092481026.1, WP_092480677.1, WP_092478977.1, WP_092479902.1, WP_092479388.1, WP_092480162.1, WP_092479266.1, WP_092479925.1